FMN biosynthesis in Caryophanon tenue

Class: Cofactor biosynthesis. Proteins placed by automatic annotation (unreviewed entries).

Sub-pathway: FMN from riboflavin (ATP route)
Step 1 of 1: riboflavin kinase (EC 2.7.1.26); FAD synthase (EC 2.7.7.2). Genes: A6M13_10485 (A0A1C0YKW0)
  riboflavin + ATP = FMN + ADP + H(+) [RHEA:14357]
  FMN + ATP + H(+) = FAD + diphosphate [RHEA:17237]
